One carbon pool by folate - Chitinimonas koreensis
KEGG pathway cks00670
Organism: Chitinimonas koreensis (Prokaryotes > Bacteria > Betaproteobacteria > Chitinimonas)
The steps and any description are KEGG's general ones. This genome's genes are matched to them by orthology.
Class: Metabolism > Metabolism of cofactors and vitamins

[Methionine degradation (module M00035, complete in this genome)]
1. L-Methionine => S-Adenosyl-L-methionine. Orthophosphate + Diphosphate + S-Adenosyl-L-methionine <=> ATP + L-Methionine + H2O (R00177, EC 2.5.1.6). Catalysed by S-adenosylmethionine synthetase: H9L41_01365.
2. S-Adenosyl-L-methionine => S-Adenosyl-L-homocysteine. S-Adenosyl-L-methionine + DNA cytosine <=> S-Adenosyl-L-homocysteine + 5-Methylcytosine in DNA (R04858, EC 2.1.1.37). Catalysed by DNA (cytosine-5)-methyltransferase 1: H9L41_00620, H9L41_21945.
3. S-Adenosyl-L-homocysteine => L-Homocysteine. S-Adenosyl-L-homocysteine + H2O <=> Adenosine + L-Homocysteine (R00192, EC 3.13.2.1). Catalysed by adenosylhomocysteinase: H9L41_01450.
4. L-Serine + L-Homocysteine => L-Cystathionine. L-Serine + L-Homocysteine <=> L-Cystathionine + H2O (R01290, EC 4.2.1.22). Catalysed by cystathionine beta-synthase: H9L41_22895.

[C1-unit interconversion, prokaryotes (module M00140, partly present)]
1. Tetrahydrofolate <=> 5,10-Methylenetetrahydrofolate. 5,10-Methylenetetrahydrofolate + Glycine + H2O <=> Tetrahydrofolate + L-Serine (R00945, EC 2.1.2.1). Catalysed by glycine hydroxymethyltransferase: H9L41_14195.
2. 5,10-Methylenetetrahydrofolate <=> 5,10-Methenyltetrahydrofolate. 5,10-Methylenetetrahydrofolate + NADP+ <=> 5,10-Methenyltetrahydrofolate + NADPH (R01220, EC 1.5.1.5). Catalysed by methylenetetrahydrofolate dehydrogenase (NADP+) / methenyltetrahydrofolate cyclohydrolase: folD (H9L41_20990).
3. 5,10-Methenyltetrahydrofolate <=> 10-Formyltetrahydrofolate. 5,10-Methenyltetrahydrofolate + H2O <=> 10-Formyltetrahydrofolate + H+ (R01655, EC 3.5.4.9). Catalysed by methylenetetrahydrofolate dehydrogenase (NADP+) / methenyltetrahydrofolate cyclohydrolase: folD.
4. 10-Formyltetrahydrofolate <=> Tetrahydrofolate. Reaction R00943. No gene is listed for this step.

[Further reactions]
* L-Cystathionine => L-Cysteine. L-Cystathionine + H2O <=> L-Cysteine + Ammonia + 2-Oxobutanoate (R01001, EC 4.4.1.1). Catalysed by cystathionine gamma-lyase: H9L41_22890.
* Tetrahydrofolate <=> 5,10-Methylenetetrahydrofolate. [Protein]-S8-aminomethyldihydrolipoyllysine + Tetrahydrofolate <=> Dihydrolipoylprotein + 5,10-Methylenetetrahydrofolate + Ammonia (R04125, EC 2.1.2.10). Catalysed by glycine cleavage system T protein (aminomethyltransferase): gcvT (H9L41_00255).
* 5,10-Methylenetetrahydrofolate <=> Dihydrofolate. dUMP + 5,10-Methylenetetrahydrofolate <=> Dihydrofolate + dTMP (R02101, EC 2.1.1.45). Catalysed by thymidylate synthase: H9L41_07905.
* Dihydrofolate <=> Tetrahydrofolate. Tetrahydrofolate + NAD+ <=> Dihydrofolate + NADH + H+ (R00936, EC 1.5.1.3). Catalysed by dihydrofolate reductase: folA (H9L41_07900).
* Dihydrofolate <=> Tetrahydrofolate. Tetrahydrofolate + NADP+ <=> Dihydrofolate + NADPH + H+ (R00939, EC 1.5.1.3). Catalysed by dihydrofolate reductase: folA.
* 5,10-Methylenetetrahydrofolate => 5-Methyltetrahydrofolate. 5-Methyltetrahydrofolate + NAD+ <=> 5,10-Methylenetetrahydrofolate + NADH + H+ (R07168, EC 1.5.1.54). Catalysed by methylenetetrahydrofolate reductase (NADH): metF (H9L41_01500).
* 5,10-Methenyltetrahydrofolate => Folinic acid. Folinic acid <=> 5,10-Methenyltetrahydrofolate + H2O (R02300, EC 2.1.2.10). Catalysed by glycine cleavage system T protein (aminomethyltransferase): gcvT.
* Folinic acid => 5,10-Methenyltetrahydrofolate. ATP + Folinic acid + H+ <=> ADP + Orthophosphate + 5,10-Methenyltetrahydrofolate (R02301, EC 6.3.3.2). Catalysed by 5-formyltetrahydrofolate cyclo-ligase: H9L41_23215.
* 5,10-Methenyltetrahydrofolate => Tetrahydrofolate. 5'-Phosphoribosylglycinamide + 5,10-Methenyltetrahydrofolate + H2O <=> 5'-Phosphoribosyl-N-formylglycinamide + Tetrahydrofolate (R04326, EC 2.1.2.2). Catalysed by phosphoribosylglycinamide formyltransferase 1: H9L41_21210.
* 10-Formyltetrahydrofolate => Tetrahydrofolate. 10-Formyltetrahydrofolate + H2O <=> Formate + Tetrahydrofolate (R00944, EC 3.5.1.10). Catalysed by formyltetrahydrofolate deformylase: purU (H9L41_05190).
* 10-Formyltetrahydrofolate <=> Tetrahydrofolate. 10-Formyltetrahydrofolate + 5'-Phosphoribosylglycinamide <=> Tetrahydrofolate + 5'-Phosphoribosyl-N-formylglycinamide (R04325, EC 2.1.2.2). Catalysed by phosphoribosylglycinamide formyltransferase 1: H9L41_21210.
* 10-Formyltetrahydrofolate <=> Tetrahydrofolate. 10-Formyltetrahydrofolate + 1-(5'-Phosphoribosyl)-5-amino-4-imidazolecarboxamide <=> Tetrahydrofolate + 1-(5'-Phosphoribosyl)-5-formamido-4-imidazolecarboxamide (R04560, EC 2.1.2.3). Catalysed by phosphoribosylaminoimidazolecarboxamide formyltransferase / IMP cyclohydrolase: purH (H9L41_00130).
* L-Homocysteine => L-Methionine. S-Methyl-L-methionine + L-Homocysteine <=> 2 L-Methionine (R11063, EC 2.1.1.10). Catalysed by homocysteine S-methyltransferase: mmuM (H9L41_13930).
* Folate => Tetrahydrofolate. Tetrahydrofolate + 2 NAD+ <=> Folate + 2 NADH + 2 H+ (R00937, EC 1.5.1.3). Catalysed by dihydrofolate reductase: folA.
* Folate => Tetrahydrofolate. Tetrahydrofolate + 2 NADP+ <=> Folate + 2 NADPH + 2 H+ (R00940, EC 1.5.1.3). Catalysed by dihydrofolate reductase: folA.
* Folate <=> Dihydrofolate. Dihydrofolate + NAD+ <=> Folate + NADH + H+ (R02235, EC 1.5.1.3). Catalysed by dihydrofolate reductase: folA.
* Folate <=> Dihydrofolate. Dihydrofolate + NADP+ <=> Folate + NADPH + H+ (R02236, EC 1.5.1.3). Catalysed by dihydrofolate reductase: folA.

[Other genes on the map]
* gcvP (H9L41_00265): aminomethyl-transferring glycine dehydrogenase [K00281; EC 1.4.4.2]
* lpdA (H9L41_13810): dihydrolipoyl dehydrogenase [K00382; EC 1.8.1.4]
* gcvH (H9L41_00260): glycine cleavage system protein GcvH [K02437]

[Modules complete in this genome]
* Methionine degradation (M00035)
* Cysteine biosynthesis, homocysteine + serine => cysteine (M00338)
* Glycine cleavage system (M00621)
